Organism: Chelatococcus composti. Proteins placed by automatic annotation (unreviewed entries).

Sub-pathway: L-tryptophan from chorismate
Step 1 of 5: anthranilate synthase (EC 4.1.3.27). Genes: trpE (HNQ73_000589, A0A841K3C0)
  chorismate + L-glutamine = anthranilate + pyruvate + L-glutamate + H(+) [RHEA:21732]
Step 2 of 5: anthranilate phosphoribosyltransferase (EC 2.4.2.18). Genes: trpD (HNQ73_000591, A0A841KBZ9)
  N-(5-phospho-beta-D-ribosyl)anthranilate + diphosphate = 5-phospho-alpha-D-ribose 1-diphosphate + anthranilate [RHEA:11768]
Step 3 of 5: phosphoribosylanthranilate isomerase (EC 5.3.1.24). Genes: trpF (HNQ73_001134, A0A841KBY3)
  N-(5-phospho-beta-D-ribosyl)anthranilate = 1-(2-carboxyphenylamino)-1-deoxy-D-ribulose 5-phosphate [RHEA:21540]
Step 4 of 5: indole-3-glycerol-phosphate synthase (EC 4.1.1.48). Genes: trpC (HNQ73_000592, A0A841K7Y6)
  1-(2-carboxyphenylamino)-1-deoxy-D-ribulose 5-phosphate + H(+) = (1S,2R)-1-C-(indol-3-yl)glycerol 3-phosphate + CO2 + H2O [RHEA:23476]
Step 5 of 5: tryptophan synthase (EC 4.2.1.20). Genes: trpA (HNQ73_001136, A0A841K415), trpB (HNQ73_001135, A0A841K4S3)
  (1S,2R)-1-C-(indol-3-yl)glycerol 3-phosphate + L-serine = D-glyceraldehyde 3-phosphate + L-tryptophan + H2O [RHEA:10532]

Pathway: L-tryptophan biosynthesis (amino-acid biosynthesis) in Chelatococcus composti.
